Squalene and cholesterol synthesis in Actinomyces viscosus C505
Subsystem of AGORA2 Actinomyces viscosus C505, a genome-scale metabolic model of Actinomyces viscosus C505, version 2.01. It holds 4 reactions and 6 genes.

1. Mevalonate Kinase (ATP) Cytosol
   ATP + (R)-mevalonate => (R)-5-phosphonatomevalonate(3-) + ADP + H+  (cytosol)
   Genes: g.2332.peg.747 or g.2332.peg.1220
   MetaNetX MNXR3507

2. Phosphomevalonate Kinase, Cytosol
   (R)-5-phosphonatomevalonate(3-) + ATP => (R)-5-Diphosphomevalonate + ADP  (cytosol)
   Genes: g.2332.peg.543
   MetaNetX MNXR69766

3. Diphosphomevalonate Decarboxylase, Cytosol
   (R)-5-Diphosphomevalonate + ATP => ADP + CO2 + Isopentenyl diphosphate + phosphate  (cytosol)
   Genes: g.2332.peg.142
   MetaNetX MNXR68753

4. Isopentenyl-Diphosphate D-Isomerase, EC 5.3.3.2
   Isopentenyl diphosphate <=> Dimethylallyl diphosphate  (cytosol)
   Genes: g.2332.peg.2428 or g.2332.peg.315
   Rhea 23287; KEGG R01123; MetaNetX MNXR100796

Genes: g.2332.peg.142, g.2332.peg.2428, g.2332.peg.315, g.2332.peg.747, g.2332.peg.1220, g.2332.peg.543